One subsystem of EMBL GEMs Methylophaga muralis Bur 1, a genome-scale metabolic model of Methylophaga muralis Bur 1: 8 reactions and 8 genes.
The model file names no subsystems; reactions are grouped by the subsystem or pathway that their identifiers have in BiGG, VMH, KEGG or MetaCyc, so a group may be only a fragment of its pathway.

- NADP+ + D-Serine <-> 2-Aminomalonate semialdehyde + H+ + NADPH in the cytosol. D-serine dehydrogenase, encoded by WP_069296380.1.
- NADP+ + L-Serine <-> 2-Aminomalonate semialdehyde + H+ + NADPH in the cytosol. L-serine dehydrogenase (EC 1.1.1.276), encoded by WP_069296380.1.
- 3-Phospho-D-glycerate + NAD+ -> 3-Phosphohydroxypyruvate + H+ + NADH in the cytosol. Phosphoglycerate dehydrogenase (EC 1.1.1.95), encoded by WP_069296890.1.
- 3-Phosphohydroxypyruvate + L-Glutamate -> 2-Oxoglutarate + O-Phospho-L-serine in the cytosol. Phosphoserine transaminase (EC 2.6.1.52), encoded by WP_084003065.1.
- H2O + O-Phospho-L-serine -> Phosphate + L-Serine in the cytosol. Phosphoserine phosphatase (L-serine) (EC 3.1.3.3), encoded by WP_069294663.1 or WP_069296038.1 or WP_069296795.1.
- L-Serine + 5,6,7,8-Tetrahydrofolate <-> Glycine + H2O + 5,10-Methylenetetrahydrofolate in the cytosol. Glycine hydroxymethyltransferase, reversible (EC 2.1.2.1), encoded by WP_069296008.1.
- Acetyl-CoA + Glycine <-> L-2-Amino-3-oxobutanoate + CoA in the cytosol. Glycine C-acetyltransferase (EC 2.3.1.37), no gene assigned.
- L-Serine -> Ammonium + Pyruvate in the cytosol. L-serine deaminase (EC 4.3.1.19), encoded by WP_069294997.1.

Subsystem: Glycine and Serine Metabolism